Phenylalanine, tyrosine and tryptophan biosynthesis - Boleophthalmus pectinirostris (great blue-spotted mudskipper)
KEGG pathway bpec00400
Organism: Boleophthalmus pectinirostris (great blue-spotted mudskipper) (Eukaryotes > Animals > Fishes > other Teleostei)
Derived from the reference map by orthology, which does not show that the pathway is active here.
Class: Metabolism > Amino acid metabolism

## Reactions
* Phenylpyruvate <=> L-Phenylalanine. L-Phenylalanine + 2-Oxoglutarate <=> Phenylpyruvate + L-Glutamate (R00694, EC 2.6.1.1, 2.6.1.5). Catalysed by tyrosine aminotransferase: tat (110169335); aspartate aminotransferase, cytoplasmic: 110155948, got1 (110157039), got1l1 (110169787); aspartate aminotransferase, mitochondrial: got2 (110175392).
* 3-(4-Hydroxyphenyl)pyruvate <=> L-Tyrosine. L-Tyrosine + 2-Oxoglutarate <=> 3-(4-Hydroxyphenyl)pyruvate + L-Glutamate (R00734, EC 2.6.1.1, 2.6.1.5). Catalysed by tyrosine aminotransferase: tat; aspartate aminotransferase, cytoplasmic: 110155948, got1, got1l1; aspartate aminotransferase, mitochondrial: got2.
* L-Phenylalanine => Phenylpyruvate. L-Phenylalanine + H2O + Oxygen <=> Phenylpyruvate + Ammonia + Hydrogen peroxide (R00689, EC 1.4.3.2). Catalysed by L-amino-acid oxidase: il4i1 (110161951).
* L-Phenylalanine => L-Tyrosine. Tetrahydrobiopterin + L-Phenylalanine + Oxygen <=> Dihydrobiopterin + L-Tyrosine + H2O (R01795, EC 1.14.16.1). Catalysed by phenylalanine-4-hydroxylase: pah (110161446).
* L-Tyrosine => 3-(4-Hydroxyphenyl)pyruvate. L-Tyrosine + H2O + Oxygen <=> 3-(4-Hydroxyphenyl)pyruvate + Ammonia + Hydrogen peroxide (R00729, EC 1.4.3.2). Catalysed by L-amino-acid oxidase: il4i1.
